# Protein homeostasis > protein quality control > mitochondrial Hsp70 chaperone system > co-chaperone (Hsp40)

Organism: Chenopodium quinoa
Source: MapMan bin assignment (PLAZA 5.0)

Genes assigned to this bin (5):
AUR62043122 LOC110681602 LOC110706656 LOC110709703 LOC110739289

Identifier: 19.1.3.2
Parent bin: Protein homeostasis > protein quality control > mitochondrial Hsp70 chaperone system
